MapMan bin: Vesicle trafficking > Golgi-ER retrograde trafficking > vesicle tethering > DSL1 tethering complex > component MIP3
Species: Ceratophyllum demersum
Database: MapMan bin assignment (PLAZA 5.0)
Identifier: 22.2.3.2.4
Parent bin: Vesicle trafficking > Golgi-ER retrograde trafficking > vesicle tethering > DSL1 tethering complex

Genes assigned to this bin (1):
- CDE04G2642
